A KEGG organism pathway
Organism: Streptococcus oralis (Prokaryotes > Bacteria > Bacilli > Streptococcus)
Projected from a reference pathway through KEGG orthologs, so not all of it need apply to this organism.

Reactions:
1-Acyl-sn-glycerol 3-phosphate => Phosphatidate. Phosphatidate + CoA <=> 1-Acyl-sn-glycerol 3-phosphate + Acyl-CoA (R02241, EC 2.3.1.51). Catalysed by 1-acyl-sn-glycerol-3-phosphate acyltransferase: SOR_0601.
Glycerol => sn-Glycerol 3-phosphate. ATP + Glycerol <=> ADP + sn-Glycerol 3-phosphate (R00847, EC 2.7.1.30). Catalysed by glycerol kinase: glpK (SOR_1917).
Acyl phosphate + sn-Glycerol 3-phosphate => 1-Acyl-sn-glycerol 3-phosphate. Acyl phosphate + sn-Glycerol 3-phosphate <=> 1-Acyl-sn-glycerol 3-phosphate + Orthophosphate (R12241, EC 2.3.1.275). Catalysed by acyl phosphate:glycerol-3-phosphate acyltransferase: SOR_0818.
Digalactosyl-diacylglycerol => 1,2-Diacyl-3-beta-D-galactosyl-sn-glycerol. Digalactosyl-diacylglycerol + H2O <=> 1,2-Diacyl-3-beta-D-galactosyl-sn-glycerol + D-Galactose (R04470, EC 3.2.1.22). Catalysed by alpha-galactosidase: agaN (SOR_0433).
1,2-Diacyl-sn-glycerol => 1,2-Diacyl-3-alpha-D-glucosyl-sn-glycerol. UDP-glucose + 1,2-Diacyl-sn-glycerol <=> UDP + 1,2-Diacyl-3-alpha-D-glucosyl-sn-glycerol (R10850, EC 2.4.1.337). Catalysed by 1,2-diacylglycerol 3-alpha-glucosyltransferase: SOR_1157.
D-Glycerate => 2-Phospho-D-glycerate. D-Glycerate + ATP <=> 2-Phospho-D-glycerate + ADP (R08572, EC 2.7.1.165). Catalysed by glycerate 2-kinase: glxK (SOR_0966).
Acyl-[acyl-carrier protein] => Acyl phosphate. Acyl-[acyl-carrier protein] + Orthophosphate <=> Acyl phosphate + Acyl-carrier protein (R12240, EC 2.3.1.274). Catalysed by phosphate acyltransferase: plsX (SOR_0034).

The pathway described above: Glycerolipid metabolism - Streptococcus oralis
KEGG pathway sor00561
Class: Metabolism > Lipid metabolism
